L-serine biosynthesis in Flavobacterium cellulosilyticum

Class: Amino-acid biosynthesis. Proteins placed by automatic annotation (unreviewed entries).

Sub-pathway: L-serine from 3-phospho-D-glycerate
Step 2 of 3: phosphoserine transaminase (EC 2.6.1.52). Genes: serC (E0F76_09050, A0A4R5CGN9)
  O-phospho-L-serine + 2-oxoglutarate = 3-phosphooxypyruvate + L-glutamate [RHEA:14329]
  4-(phosphooxy)-L-threonine + 2-oxoglutarate = (R)-3-hydroxy-2-oxo-4-phosphooxybutanoate + L-glutamate [RHEA:16573]
Step 3 of 3: phosphoserine phosphatase (EC 3.1.3.3). Genes: serB (E0F76_10805, A0A4R5CGU9)
  O-phospho-L-serine + H2O = L-serine + phosphate [RHEA:21208]
  O-phospho-D-serine + H2O = D-serine + phosphate [RHEA:24873]
